# Aminobenzoate degradation - Mycolicibacterium vanbaalenii
KEGG pathway mva00627
Organism: Mycolicibacterium vanbaalenii (Prokaryotes > Bacteria > Actinomycetota > Mycolicibacterium)
Genes are placed on KEGG's reference pathway by orthology. The organism may not use every step.
Class: Metabolism > Xenobiotics biodegradation and metabolism

Reactions
- Anthranilate => Catechol. Anthranilate + Oxygen + NADH + H+ <=> Catechol + Ammonia + CO2 + NAD+ (R00823, EC 1.14.12.1). Catalysed by anthranilate 1,2-dioxygenase large subunit: Mvan_0492; anthranilate 1,2-dioxygenase small subunit: Mvan_0493.
- Anthranilate => Catechol. Anthranilate + Oxygen + NADPH + H+ <=> Catechol + Ammonia + CO2 + NADP+ (R00825, EC 1.14.12.1). Catalysed by anthranilate 1,2-dioxygenase large subunit: Mvan_0492; anthranilate 1,2-dioxygenase small subunit: Mvan_0493.
- Benzoyl phosphate => Benzoate. Benzoyl phosphate + H2O <=> Benzoate + Orthophosphate (R01421, EC 3.6.1.7). Catalysed by acylphosphatase: Mvan_2174.
- Crotonoyl-CoA => (S)-3-Hydroxybutanoyl-CoA. (S)-3-Hydroxybutanoyl-CoA <=> Crotonoyl-CoA + H2O (R03026, EC 4.2.1.17). Catalysed by enoyl-CoA hydratase: Mvan_2089, Mvan_2741, Mvan_4083, Mvan_4681.
- Thiobenzamide => Thiobenzamide S-oxide. Thiobenzamide + Oxygen + NADPH + H+ <=> Thiobenzamide S-oxide + NADP+ + H2O (R07836, EC 1.14.13.-). Catalysed by monooxygenase: Mvan_5683.
- Thiobenzamide S-oxide => Thiobenzamide S,S-dioxide. Thiobenzamide S-oxide + NADPH + H+ + Oxygen <=> Thiobenzamide S,S-dioxide + NADP+ + H2O (R07837, EC 1.14.13.-). Catalysed by monooxygenase: Mvan_5683.
- Benzonitrile => Benzamide. Benzonitrile + H2O <=> Benzamide (R05596, EC 4.2.1.84). Catalysed by nitrile hydratase subunit alpha: Mvan_0648, Mvan_5825; nitrile hydratase subunit beta: Mvan_0647, Mvan_5826.
- Benzamide => Benzoate. Benzamide + H2O <=> Benzoate + Ammonia (R05590, EC 3.5.1.4). Catalysed by amidase: Mvan_2213, Mvan_3155, Mvan_3824, Mvan_5822.
- 5,5'-Dehydrodivanillate => 2,2',3-Trihydroxy-3'-methoxy-5,5'-dicarboxybiphenyl. 5,5'-Dehydrodivanillate + Oxygen + NADPH + H+ <=> 2,2',3-Trihydroxy-3'-methoxy-5,5'-dicarboxybiphenyl + NADP+ + H2O + Formaldehyde (R09275). Catalysed by 5,5'-dehydrodivanillate O-demethylase oxygenase subunit: Mvan_1001.
